Cobalamine/B12 biosynthesis in Salipiger abyssi JLT2014

Genome GCF_001975705.1 (Alphaproteobacteria); 20 of 24 orthologous groups present.

- CysG, Uroporphyrinogen-III C-methyltransferase (COG0007; EC 2.1.1.107): Ga0080574_RS07490 (WP_076696629.1, 244 aa), Ga0080574_RS17340 (WP_076702667.1, 255 aa), Ga0080574_RS19870 (WP_076703590.1, 257 aa)
  uroporphyrinogen III + 2 S-adenosyl-L-methionine = precorrin-2 + 2 S-adenosyl-L-homocysteine + H(+)
- CobF, Precorrin-2 methylase (COG2243; EC 2.1.1.130): Ga0080574_RS07455 (WP_076696615.1, 249 aa), Ga0080574_RS07495 (WP_076696631.1, 243 aa)
  precorrin-2 + S-adenosyl-L-methionine = precorrin-3A + S-adenosyl-L-homocysteine + H(+)
- CobJ, Precorrin-3B methylase (COG1010; EC 2.1.1.131): Ga0080574_RS07460 (WP_076696617.1, 249 aa)
  precorrin-3B + S-adenosyl-L-methionine = precorrin-4 + S-adenosyl-L-homocysteine + 3 H(+)
- CobM, Precorrin-4 methylase (COG2875; EC 2.1.1.133;EC 2.1.1.271): Ga0080574_RS07480 (WP_076696625.1, 269 aa)
  precorrin-4 + S-adenosyl-L-methionine = precorrin-5 + S-adenosyl-L-homocysteine; Co-precorrin-4 + S-adenosyl-L-methionine = Co-precorrin-5A + S-adenosyl-L-homocysteine + H(+)
- CobK, Precorrin-6x reductase (COG2099; EC 1.3.1.54): Ga0080574_RS07465 (WP_076696619.1, 251 aa), Ga0080574_RS20230 (WP_076706079.1, 242 aa)
  precorrin-6B + NADP(+) = precorrin-6A + NADPH + 2 H(+)
- CobL, Precorrin-6B methylase 1 (COG2241; EC 2.1.1.132): Ga0080574_RS07470 (WP_076696621.1, 398 aa)
  precorrin-6B + 2 S-adenosyl-L-methionine = precorrin-8X + 2 S-adenosyl-L-homocysteine + CO2 + 3 H(+)
- CobL, Precorrin-6B methylase 2 (COG2242; EC 2.1.1.132): Ga0080574_RS07470 (WP_076696621.1, 398 aa)
  precorrin-6B + 2 S-adenosyl-L-methionine = precorrin-8X + 2 S-adenosyl-L-homocysteine + CO2 + 3 H(+)
- CobH, Precorrin-8X methylmutase CbiC/CobH (COG2082; EC 5.4.99.61): Ga0080574_RS07450 (WP_076705772.1, 209 aa)
  precorrin-8X + 3 H(+) = hydrogenobyrinate
- CobB, Cobyrinic acid a,c-diamide synthase (COG1797; EC 6.3.5.9;EC6.3.5.11): Ga0080574_RS07485 (WP_076696627.1, 438 aa)
  hydrogenobyrinate + 2 L-glutamine + 2 ATP + 2 H2O = hydrogenobyrinate a,c-diamide + 2 L-glutamate + 2 ADP + 2 phosphate + 2 H(+); cob(II)yrinate + 2 L-glutamine + 2 ATP + 2 H2O = cob(II)yrinate a,c diamide + 2 L-glutamate + 2 ADP + 2 phosphate + 2 H(+)
- CobN, Cobalamin biosynthesis protein CobN, Mg-chelatase (COG1429; EC 6.6.1.2): Ga0080574_RS07440 (WP_076696613.1, 1101 aa)
  hydrogenobyrinate a,c-diamide + Co(2+) + ATP + H2O = cob(II)yrinate a,c diamide + ADP + phosphate + 5 H(+)
- CobT2, Cobalamin biosynthesis cobaltochelatase CobT subunit (COG4547; EC 6.6.1.2): Ga0080574_RS21390 (WP_076704267.1, 625 aa)
  hydrogenobyrinate a,c-diamide + Co(2+) + ATP + H2O = cob(II)yrinate a,c diamide + ADP + phosphate + 5 H(+)
- BtuR, ATP:corrinoid adenosyltransferase (COG2109; EC 2.5.1.17): Ga0080574_RS12650 (WP_076699632.1, 203 aa)
  (1) 2 cob(II)alamin + reduced [electron-transfer flavoprotein] + 2 ATP = 2 adenosylcob(III)alamin + 2 triphosphate + oxidized [electron-transfer flavoprotein] + 3 H(+). (2) 2 cob(II)yrinate a,c diamide + reduced [electron-transfer flavoprotein] + 2 ATP = 2 adenosylcob(III)yrinate a,c-diamide + 2 triphosphate + oxidized [electron-transfer flavoprotein] + 3 H(+)
- PduO, Cob(II)alamin adenosyltransferase (COG2096; EC 2.5.1.17): Ga0080574_RS14960 (WP_076701051.1, 190 aa)
  (1) 2 cob(II)alamin + reduced [electron-transfer flavoprotein] + 2 ATP = 2 adenosylcob(III)alamin + 2 triphosphate + oxidized [electron-transfer flavoprotein] + 3 H(+). (2) 2 cob(II)yrinate a,c diamide + reduced [electron-transfer flavoprotein] + 2 ATP = 2 adenosylcob(III)yrinate a,c-diamide + 2 triphosphate + oxidized [electron-transfer flavoprotein] + 3 H(+)
- CobQ, Cobyric acid synthase (COG1492; EC 6.3.5.10): Ga0080574_RS09495 (WP_076697914.1, 480 aa)
  adenosylcob(III)yrinate a,c-diamide + 4 L-glutamine + 4 ATP + 4 H2O = adenosylcob(III)yrate + 4 L-glutamate + 4 ADP + 4 phosphate + 4 H(+)
- CbiB, Cobalamin biosynthesis protein CobD/CbiB (COG1270; EC 6.3.1.10): Ga0080574_RS10570 (WP_076698506.1, 311 aa)
  (1) (R)-1-aminopropan-2-yl phosphate + adenosylcob(III)yrate + ATP = adenosylcob(III)inamide phosphate + ADP + phosphate + H(+). (2) (R)-1-aminopropan-2-ol + adenosylcob(III)yrate + ATP = adenosylcob(III)inamide + ADP + phosphate + H(+)
- CobU, Adenosyl cobinamide kinase/adenosyl cobinamide phosphate guanylyltransferase (COG2087; EC 2.7.7.62;EC 2.7.1.156): Ga0080574_RS10560 (WP_076698500.1, 168 aa)
  adenosylcob(III)inamide phosphate + GTP + H(+) = adenosylcob(III)inamide-GDP + diphosphate; (1) adenosylcob(III)inamide + GTP = adenosylcob(III)inamide phosphate + GDP + H(+). (2) adenosylcob(III)inamide + ATP = adenosylcob(III)inamide phosphate + ADP + H(+)
- CobS, Cobalamin synthase CobS (adenosylcobinamide-GDP ribazoletransferase) (COG0368; EC 2.7.8.26): Ga0080574_RS10550 (WP_237219352.1, 249 aa)
  (1) alpha-ribazole + adenosylcob(III)inamide-GDP = adenosylcob(III)alamin + GMP + H(+). (2) alpha-ribazole 5'-phosphate + adenosylcob(III)inamide-GDP = adenosylcob(III)alamin 5'-phosphate + GMP + H(+)
- SirB, Sirohydrochlorin ferrochelatase (COG2138; EC 4.99.1.3): Ga0080574_RS11905 (WP_076699252.1, 242 aa)
  (1) Co-sirohydrochlorin + 2 H(+) = sirohydrochlorin + Co(2+). (2) Co-precorrin-2 + 3 H(+) = precorrin-2 + Co(2+)
- CobT, NaMN:DMB phosphoribosyltransferase (COG2038; EC 2.4.2.21): Ga0080574_RS10555 (WP_076698497.1, 336 aa)
  5,6-dimethylbenzimidazole + nicotinate beta-D-ribonucleotide = alpha-ribazole 5'-phosphate + nicotinate + H(+)
- CbiZ, Adenosylcobinamide hydrolase (COG1865; EC 3.5.1.90): Ga0080574_RS23355 (WP_076705295.1, 213 aa)
  adenosylcob(III)inamide + H2O = (R)-1-aminopropan-2-ol + adenosylcob(III)yrate
Not found in this genome: CobY (COG2266), CbiK (COG4822), CbiG (COG2073), CbiD (COG1903)
